Methane metabolism in Ralstonia solanacearum PSI07
Subsystem of Path2Models BMID000000141629, a genome-scale metabolic model of Ralstonia solanacearum PSI07. It holds 36 reactions and 74 genes.
The model assigns no subsystems; reactions are grouped by the KEGG pathway of their KEGG reaction, so a group may be only a fragment of its pathway. Arrows are two-way because the pipeline did not curate directions.

reaction | equation | compartment | EC | gene rule | PMID
MNXR2184_i: D-fructose-1,6-bisphosphate D-glyceraldehyde-3-phosphate-lyase (glycerone-phosphate-forming) | D-fructofuranose 1,6-bisphosphate(4-) <-> D-glyceraldehyde 3-phosphate + glycerone phosphate | intracellular | 4.1.2.13 | RPSI07_2780 or MetaCyc_GJJ9_2581_MONOMER or MetaCyc_GJJ9_2826_MONOMER | -
MNXR39683_i: D-Fructose-1,6-bisphosphate 1-phosphohydrolase | H2O + D-fructofuranose 1,6-bisphosphate(4-) <-> beta-D-fructofuranose 6-phosphate(2-) + phosphate | intracellular | 3.1.3.11 | RPSI07_1307 or MetaCyc_GJJ9_1318_MONOMER | -
MNXR39694_i: ATP:D-fructose-6-phosphate 1-phosphotransferase | H(+) + D-fructofuranose 1,6-bisphosphate(4-) + ADP <-> ATP + beta-D-fructofuranose 6-phosphate(2-) | intracellular | 2.7.1.11 | RPSI07_1307 or MetaCyc_GJJ9_649_MONOMER | -
MNXR32268_i: 3-Phosphoserine:2-oxoglutarate aminotransferase | 2-oxoglutarate + O-phospho-L-serine <-> 3-phospho-hydroxypyruvate + L-glutamate | intracellular | 2.6.1.52 | RPSI07_2481 or MetaCyc_GJJ9_2524_MONOMER | -
MNXR4184_i: 3-Phospho-D-glycerate:NAD+ 2-oxidoreductase | H(+) + NADH(2-) + 3-phospho-hydroxypyruvate <-> 3-phospho-D-glycerate + NAD(+) | intracellular | 1.1.1.95 | RPSI07_3364 or MetaCyc_GJJ9_3403_MONOMER or MetaCyc_GJJ9_4436_MONOMER | -
MNXR4195_i: 2-Phospho-D-glycerate 2,3-phosphomutase | 3-phospho-D-glycerate <-> 2-phospho-D-glycerate | intracellular | 5.4.2.1, 5.4.2.4 | RPSI07_1413 or RPSI07_2868 or RPSI07_3056 or MetaCyc_GJJ9_1080_MONOMER or MetaCyc_GJJ9_1426_MONOMER or MetaCyc_GJJ9_2913_MONOMER or MetaCyc_GJJ9_3095_MONOMER | -
MNXR1898_i: 2-phospho-D-glycerate hydro-lyase (phosphoenolpyruvate-forming) | H2O + phosphoenolpyruvate <-> 2-phospho-D-glycerate | intracellular | 4.2.1.11 | RPSI07_2247 or MetaCyc_GJJ9_2782_MONOMER or MetaCyc_GJJ9_2283_MONOMER | -
MNXR2757_i: ATP:(R)-glycerate 2-phosphotransferase | H(+) + 2-phospho-D-glycerate + ADP <-> D-glycerate + ATP | intracellular | 2.7.1.165, 2.7.1.31 | - | -
MNXR2769_i: D-Glycerate:NAD+ 2-oxidoreductase | H(+) + NADH(2-) + 3-hydroxypyruvate <-> D-glycerate + NAD(+) | intracellular | 1.1.1.26, 1.1.1.29, 1.1.1.79, 1.1.1.81 | RPSI07_2881 or RPSI07_3152 or RPSI07_mp1041 or RPSI07_mp1426 | -
MNXR3464_i: (S)-malate:NAD+ oxidoreductase | H(+) + NADH(2-) + oxaloacetate <-> NAD(+) + (S)-malate | intracellular | 1.1.1.299, 1.1.1.37, 1.1.1.38 | RPSI07_1431 or MetaCyc_GJJ9_1444_MONOMER | -
MNXR9750_i: (S)-Malate:CoA ligase (ADP-forming) | CoA + ATP + (S)-malate <-> (S)-malyl-CoA + ADP + phosphate | intracellular | 6.2.1.9 | MetaCyc_GJJ9_2848_MONOMER | -
MNXR7109_i: (3S)-3-carboxy-3-hydroxypropanoyl-CoA glyoxylate-lyase (acetyl-CoA-forming) | acetyl-CoA(4-) + glyoxylate <-> (S)-malyl-CoA | intracellular | 4.1.3.24 | MetaCyc_GJJ9_1443_MONOMER | -
MNXR2200_i: Formate:NAD+ oxidoreductase | formate + NAD(+) <-> NADH(2-) + CO(2) | intracellular | 1.2.1.2 | RPSI07_1095 or RPSI07_1096 or RPSI07_1098 or MetaCyc_GJJ9_4476_MONOMER or MetaCyc_GJJ9_1101_MONOMER or MetaCyc_GJJ9_1102_MONOMER or MetaCyc_GJJ9_4474_MONOMER | -
MNXR4381_i: phosphate:oxaloacetate carboxy-lyase (adding phosphate;phosphoenolpyruvate-forming) | H(+) + oxaloacetate + phosphate <-> CO(2) + H2O + phosphoenolpyruvate | intracellular | 4.1.1.31 | RPSI07_1114 or RPSI07_3363 | -
MNXR8397_i: carbon-monoxide,water:ferredoxin oxidoreductase | CO(2) + reduced ferredoxin <-> oxidized ferredoxin + H2O + carbon monoxide(1+) | intracellular | 1.2.7.4 | RPSI07_1900 or RPSI07_1902 | -
MNXR18594_i: carbon monoxide dehydrogenase/acetyl-CoA synthase (CODH/ACS) | H(+) + acetyl-CoA(4-) + 5,6,7,8-tetrahydromethanopterin(3-) <-> CoA + 5-methyl-5,6,7,8-tetrahydromethanopterin + carbon monoxide(1+) | intracellular | 1.2.7.4, 1.2.99.2, 2.1.1.245, 2.3.1.-, 2.3.1.169 | RPSI07_1900 or RPSI07_1902 | -
MNXR56605_i: pyruvate:ferredoxin 2-oxidoreductase (CoA-acetylating) | H(+) + CO(2) + reduced ferredoxin + acetyl-CoA(4-) <-> CoA + oxidized ferredoxin + pyruvate | intracellular | 1.2.7.-, 1.2.7.1 | RPSI07_1690 or RPSI07_1691 or RPSI07_1693 or RPSI07_1837 or RPSI07_1838 or RPSI07_1839 or RPSI07_2094 | -
MNXR4414_i: ATP:pyruvate,water phosphotransferase | H2O + pyruvate + ATP <-> 2 H(+) + AMP + phosphoenolpyruvate + phosphate | intracellular | 2.7.9.2 | RPSI07_1940 or RPSI07_2781 or RPSI07_mp1425 or MetaCyc_GJJ9_1965_MONOMER | -
MNXR4482_i: (2R)-O-phospho-3-sulfolactate sulfo-lyase | (2R)-2-O-phosphonato-3-sulfonatolactate(4-) <-> phosphoenolpyruvate + HSO(3)(-) | intracellular | 4.4.1.19 | - | -
MNXR6148_i: formate:NADP+ oxidoreductase | formate + NADP(+) <-> CO(2) + NADPH | intracellular | 1.2.1.2, 1.2.1.43 | RPSI07_1095 or RPSI07_1096 or RPSI07_1098 or MetaCyc_GJJ9_4476_MONOMER | -
MNXR4878_i: sulfopyruvate carboxy-lyase | H(+) + 3-sulfonatopyruvate(2-) <-> CO(2) + sulfoacetaldehyde | intracellular | 4.1.1.79 | - | -
MNXR2062_i: S-(hydroxymethyl)glutathione dehydrogenase | H(+) + NADH(2-) + S-formylglutathionate(1-) <-> S-(hydroxymethyl)glutathione(1-) + NAD(+) | intracellular | 1.-.-.-, 1.1.1.284 | RPSI07_2746 | -
MNXR2064_i: S-(hydroxymethyl)glutathione synthase | formaldehyde + glutathione <-> S-(hydroxymethyl)glutathione(1-) | intracellular | 4.4.1.22 | - | -
MNXR640_i: methanol:NAD+ oxidoreductase | H(+) + NADH(2-) + formaldehyde <-> methanol + NAD(+) | intracellular | 1.1.1.244 | RPSI07_0823 or RPSI07_2566 or RPSI07_mp1685 | -
MNXR10335_i: Methanol:oxygen oxidereductase | hydrogen peroxide + formaldehyde <-> methanol + dioxygen | intracellular | 1.1.3.13 | RPSI07_0823 or RPSI07_2566 or RPSI07_mp1685 | -
MNXR14745_i: methanol:ferricytochrome-c oxidoreductase | 2 H(+) + 2 ferrocytochrome c + formaldehyde <-> methanol + 2 ferricytochrome c | intracellular | 1.1.2.7 | RPSI07_0823 or RPSI07_2566 or RPSI07_mp1685 | -
MNXR4857_i: (R)-2-hydroxyacid:NAD+ oxidoreductase | H(+) + NADH(2-) + 3-sulfonatopyruvate(2-) <-> (R)-3-sulfolactate + NAD(+) | intracellular | 1.1.1.-, 1.1.1.272, 1.1.1.337 | - | -
MNXR4481_i: (R)-2-phospho-3-sulfolactate phosphohydrolase | (2R)-2-O-phosphonato-3-sulfonatolactate(4-) + H2O <-> (R)-3-sulfolactate + phosphate | intracellular | 3.1.3.71 | RPSI07_2092 or MetaCyc_GJJ9_2119_MONOMER | -
MNXR4486_i: O-phospho-L-serine phosphohydrolase | H2O + O-phospho-L-serine <-> L-serine + phosphate | intracellular | 3.1.3.2, 3.1.3.26, 3.1.3.3, 3.1.3.8 | RPSI07_1733 or MetaCyc_GJJ9_896_MONOMER or MetaCyc_GJJ9_1751_MONOMER | -
MNXR2619_i: 5,10-Methylenetetrahydrofolate:glycine hydroxymethyltransferase | (6R)-5,10-methylenetetrahydrofolate + H2O + glycine <-> L-serine + (6S)-5,6,7,8-tetrahydrofolate | intracellular | 2.1.2.1 | RPSI07_2609 or RPSI07_0152 or MetaCyc_GJJ9_2655_MONOMER | -
MNXR18595_i: 5,10-methylenetetrahydromethanopterin:glycine hydroxymethyltransferase | H2O + glycine + 5,10-methylenetetrahydromethanopterin(3-) <-> L-serine + 5,6,7,8-tetrahydromethanopterin(3-) | intracellular | 2.1.2.-, 2.1.2.1 | RPSI07_2609 | -
MNXR5465_i: L-Serine:glyoxylate aminotransferase | L-serine + glyoxylate <-> glycine + 3-hydroxypyruvate | intracellular | 2.6.1.45 | RPSI07_2609 | -
MNXR4502_i: acetyl-CoA:phosphate acetyltransferase | CoA + acetyl phosphate(2-) <-> acetyl-CoA(4-) + phosphate | intracellular | 2.3.1.8 | RPSI07_mp1365 or MetaCyc_GJJ9_4757_MONOMER | -
MNXR453_i: Acetate:CoA ligase (AMP-forming) | diphosphate(3-) + AMP + acetyl-CoA(4-) <-> CoA + acetate + ATP | intracellular | 6.2.1.1 | RPSI07_1478 or RPSI07_mp0528 or RPSI07_mp1301 or MetaCyc_GJJ9_1491_MONOMER or MetaCyc_GJJ9_3936_MONOMER | -
MNXR390_i: ATP:acetate phosphotransferase | acetyl phosphate(2-) + ADP <-> acetate + ATP | intracellular | 2.7.2.1, 2.7.2.15 | RPSI07_mp1366 or MetaCyc_GJJ9_4758_MONOMER | -
MNXR4826_i: S-Formylglutathione hydrolase | H2O + S-formylglutathionate(1-) <-> H(+) + formate + glutathione | intracellular | 3.1.2.12 | RPSI07_2747 or MetaCyc_GJJ9_2793_MONOMER | -